# Vancomycin resistance - Mesobacillus jeotgali
KEGG pathway mjo01502
Organism: Mesobacillus jeotgali (Prokaryotes > Bacteria > Bacilli > Mesobacillus)
Derived from the reference map by orthology, which does not show that the pathway is active here.
Class: Human Diseases > Drug resistance: antimicrobial

[Genes]
  mraY (FOF60_08260): phospho-N-acetylmuramoyl-pentapeptide-transferase [K01000; EC 2.7.8.13]
  alr (FOF60_01200): alanine racemase [K01775; EC 5.1.1.1]
  FOF60_01150: D-alanine--D-alanine ligase [K01921; EC 6.3.2.4]
  FOF60_01155: UDP-N-acetylmuramoyl-tripeptide--D-alanyl-D-alanine ligase [K01929; EC 6.3.2.10]
  FOF60_15285: M15 family metallopeptidase [K07260; EC 3.4.17.14]
